Carbohydrate-active enzymes of one genome, by CAZy family (locus or protein name [GenBank protein]).
Glycoside Hydrolases (GH) in 122 proteins; GlycosylTransferases (GT) in 63 proteins; Polysaccharide Lyases (PL) in 10 proteins; Carbohydrate Esterases (CE) in 21 proteins; Carbohydrate-Binding Modules (CBM) in 43 proteins

GH1 (9): ERJ71_22810 [WEK67023.1]; ERJ71_25895 [WEK68045.1]; ERJ71_08935 [WEK64522.1]; ERJ71_21365 [WEK66768.1]; ERJ71_19315 (AscB) [WEK66406.1]; ERJ71_11840 [WEK65045.1]; ERJ71_20805 [WEK66666.1]; ERJ71_20895 [WEK66683.1]; ERJ71_22060 (AscB) [WEK66897.1]
GH2 (3): ERJ71_03080 [WEK63464.1]; ERJ71_09680 [WEK64651.1]; ERJ71_01145 [WEK63138.1]
GH3 (4): ERJ71_01515 (BglX) [WEK67768.1]; ERJ71_04610 [WEK63744.1]; ERJ71_05335 (BglX) [WEK63871.1]; ERJ71_19175 [WEK66381.1]
GH3+CBM6 (1): ERJ71_25140 [WEK67443.1]
GH4 (3): ERJ71_21010 [WEK66705.1]; ERJ71_05000 [WEK63810.1]; ERJ71_04895 [WEK63793.1]
GH5 (2): ERJ71_03065 [WEK63462.1]; ERJ71_19760 [WEK66484.1]
GH5+CBM3 (1): ERJ71_19945 [WEK66520.1]
GH5+CBM46 (1): ERJ71_26630 [WEK67715.1]
GH5+CBM59 (1): ERJ71_12340 [WEK65134.1]
GH6+CBM3 (1): ERJ71_05005 [WEK63811.1]
GH10 (1): ERJ71_26365 [WEK67666.1]
GH11 (1): ERJ71_23280 [WEK67109.1]
GH13 (5): ERJ71_01990 [WEK63293.1]; ERJ71_03145 (TreC) [WEK63473.1]; ERJ71_12740 [WEK65197.1]; ERJ71_12265 [WEK65121.1]; ERJ71_25600 [WEK67527.1]
GH14+CBM25+CBM25+GH13 (1): ERJ71_25765 [WEK67557.1]
GH16 (1): ERJ71_12560 [WEK67900.1]
GH18 (3): ERJ71_22385 [WEK66939.1]; ERJ71_08310 [WEK64410.1]; ERJ71_01895 [WEK63274.1]
GH23 (4): ERJ71_18070 [WEK66186.1]; ERJ71_08805 [WEK64498.1]; ERJ71_07910 [WEK64334.1]; ERJ71_15435 [WEK65702.1]
GH24 (1): ERJ71_07605 [WEK67843.1]
GH25 (3): ERJ71_17710 [WEK66122.1]; ERJ71_14045 [WEK65436.1]; ERJ71_05495 [WEK63902.1]
GH26 (3): ERJ71_05725 [WEK63947.1]; ERJ71_17660 [WEK66112.1]; ERJ71_03355 [WEK63514.1]
GH27 (1): ERJ71_11775 [WEK65034.1]
GH28 (1): ERJ71_17740 [WEK66128.1]
GH30 (2): ERJ71_04615 [WEK63745.1]; ERJ71_03235 [WEK63490.1]
GH31 (1): ERJ71_09760 (YicI) [WEK64667.1]
GH32 (6): ERJ71_03510 [WEK63543.1]; ERJ71_12600 [WEK65178.1]; ERJ71_01390 [WEK63186.1]; ERJ71_05340 [WEK63872.1]; ERJ71_04945 [WEK67810.1]; ERJ71_23250 [WEK67104.1]
GH35 (1): ERJ71_03060 [WEK63461.1]
GH36 (4): ERJ71_03615 [WEK63561.1]; ERJ71_02770 [WEK63408.1]; ERJ71_12880 [WEK65222.1]; ERJ71_12230 [WEK65115.1]
GH38 (2): ERJ71_19170 [WEK66380.1]; ERJ71_19155 [WEK66378.1]
GH42 (3): ERJ71_09925 [WEK64698.1]; ERJ71_17460 [WEK66076.1]; ERJ71_03325 [WEK63508.1]
GH43 (6): ERJ71_09600 [WEK64638.1]; ERJ71_25575 [WEK67522.1]; ERJ71_25885 [WEK67579.1]; ERJ71_01440 [WEK63196.1]; ERJ71_09605 [WEK64639.1]; ERJ71_04080 [WEK63646.1]
GH43+CBM13 (1): ERJ71_08295 [WEK64407.1]
GH43+CBM6+CBM36 (1): ERJ71_12555 [WEK65170.1]
GH43+CBM91 (1): ERJ71_17725 [WEK66125.1]
GH44+CBM35+GH26+CBM3 (1): ERJ71_24105 [WEK67248.1]
GH48+CBM3 (1): ERJ71_12105 [WEK65093.1]
GH51 (3): ERJ71_01575 [WEK63221.1]; ERJ71_16935 [WEK65983.1]; ERJ71_01080 [WEK63125.1]
GH52 (1): ERJ71_25755 [WEK67555.1]
GH53 (1): ERJ71_17455 [WEK66075.1]
GH55 (1): ERJ71_16535 (fragment) [WEK65907.1]
GH65 (1): ERJ71_01225 [WEK63154.1]
GH67 (1): ERJ71_25760 [WEK67556.1]
GH68 (1): ERJ71_03505 [WEK63542.1]
GH73 (1): ERJ71_25275 [WEK67469.1]
GH74+CBM3 (1): ERJ71_13335 [WEK65307.1]
GH78 (1): ERJ71_19250 [WEK66394.1]
GH81+CBM56 (1): ERJ71_23105 [WEK67076.1]
GH84 (1): ERJ71_01680 [WEK63238.1]
GH88 (1): ERJ71_11270 [WEK64944.1]
GH94 (2): ERJ71_01510 [WEK63210.1]; ERJ71_12080 [WEK65089.1]
GH95 (1): ERJ71_22815 [WEK67024.1]
GH105 (2): ERJ71_04250 [WEK63678.1]; ERJ71_25845 [WEK67571.1]
GH112 (1): ERJ71_04255 (GnpA) [WEK63679.1]
GH115 (1): ERJ71_12455 [WEK65153.1]
GH125 (1): ERJ71_19165 [WEK67971.1]
GH127 (1): ERJ71_01095 [WEK63128.1]
GH130 (2): ERJ71_25515 [WEK67511.1]; ERJ71_25540 [WEK67516.1]
GH140 (2): ERJ71_21335 [WEK67999.1]; ERJ71_22105 [WEK66906.1]
GH146 (1): ERJ71_01125 [WEK63134.1]
GH161 (1): ERJ71_20800 [WEK66665.1]
GHnc (1): ERJ71_26875 [WEK68057.1]
GT1 (2): ERJ71_23245 [WEK67103.1]; ERJ71_23195 [WEK67093.1]
GT2 (25): ERJ71_23935 [WEK67215.1]; ERJ71_21415 [WEK66776.1]; ERJ71_24030 [WEK67234.1]; ERJ71_21500 [WEK66792.1]; ERJ71_05695 [WEK63941.1]; ERJ71_08585 [WEK64457.1]; ERJ71_20965 [WEK66696.1]; ERJ71_21490 [WEK66790.1]; ERJ71_22885 [WEK68015.1]; ERJ71_23930 [WEK67214.1]; ERJ71_21320 [WEK66762.1]; ERJ71_21480 [WEK68002.1]; ERJ71_07270 [WEK64227.1]; ERJ71_20950 [WEK66693.1]; ERJ71_22890 [WEK67037.1]; ERJ71_24175 [WEK67261.1]; ERJ71_21495 [WEK66791.1]; ERJ71_13760 [WEK65389.1]; ERJ71_21420 [WEK66777.1]; ERJ71_01610 [WEK63228.1]; ERJ71_21315 [WEK66761.1]; ERJ71_05670 [WEK63936.1]; ERJ71_24180 [WEK67262.1]; ERJ71_21090 [WEK66719.1]; ERJ71_01040 [WEK63117.1]
GT2+GT2 (1): ERJ71_23975 [WEK67223.1]
GT4 (15): ERJ71_21395 [WEK66774.1]; ERJ71_16095 (BshA) [WEK65825.1]; ERJ71_21445 [WEK66782.1]; ERJ71_11730 [WEK65025.1]; ERJ71_05780 [WEK67819.1]; ERJ71_09435 [WEK64609.1]; ERJ71_20955 [WEK66694.1]; ERJ71_05705 [WEK63943.1]; ERJ71_05785 [WEK63958.1]; ERJ71_05700 [WEK63942.1]; ERJ71_21530 [WEK68003.1]; ERJ71_21325 [WEK67997.1]; ERJ71_15400 [WEK65696.1]; ERJ71_09700 [WEK64655.1]; ERJ71_05710 [WEK63944.1]
GT5 (1): ERJ71_13450 (GlgA) [WEK65329.1]
GT26 (2): ERJ71_24465 [WEK67315.1]; ERJ71_05680 [WEK63938.1]
GT28 (3): ERJ71_07260 [WEK64225.1]; ERJ71_17925 (MurG) [WEK66161.1]; ERJ71_02885 [WEK63429.1]
GT35 (1): ERJ71_11090 [WEK64910.1]
GT51 (4): ERJ71_00585 [WEK67762.1]; ERJ71_17280 [WEK66043.1]; ERJ71_15600 [WEK65730.1]; ERJ71_17000 [WEK65994.1]
GT119 (3): ERJ71_17225 (FtsW) [WEK66034.1]; ERJ71_24645 [WEK67350.1]; ERJ71_17930 (SpovE) [WEK66162.1]
GT121 (1): ERJ71_05675 [WEK63937.1]
GTnc (3): ERJ71_23970 [WEK67222.1]; ERJ71_24280 (PseG) [WEK67280.1]; ERJ71_15395 (fragment) [WEK65695.1]
GTnc+GT2 (1): ERJ71_08590 [WEK64458.1]
PL1 (2): ERJ71_07625 [WEK64284.1]; ERJ71_19805 [WEK66493.1]
PL1+CBM108+CE8 (1): ERJ71_23200 [WEK67094.1]
PL3 (1): ERJ71_04440 [WEK63713.1]
PL9 (2): ERJ71_12815 [WEK65211.1]; ERJ71_25835 [WEK67569.1]
PL10 (1): ERJ71_08715 (PelA) [WEK64480.1]
PL11 (1): ERJ71_04660 [WEK67807.1]
PL33 (1): ERJ71_11260 [WEK64942.1]
CE2 (1): ERJ71_21120 [WEK66725.1]
CE4 (9): ERJ71_09115 [WEK67863.1]; ERJ71_13420 [WEK65323.1]; ERJ71_25850 [WEK67572.1]; ERJ71_16385 [WEK65878.1]; ERJ71_06405 [WEK64072.1]; ERJ71_02000 (PdaA) [WEK63295.1]; ERJ71_20220 [WEK66569.1]; ERJ71_10480 [WEK64801.1]; ERJ71_23520 (PdaB) [WEK67138.1]
CE4+CBM36 (1): ERJ71_12330 [WEK65132.1]
CE7 (2): ERJ71_19930 [WEK66517.1]; ERJ71_25510 [WEK67510.1]
CE8 (1): ERJ71_17730 [WEK66126.1]
CE9 (1): ERJ71_21255 (NagA) [WEK66751.1]
CE12 (4): ERJ71_11580 [WEK64995.1]; ERJ71_07145 [WEK67831.1]; ERJ71_03755 [WEK63587.1]; ERJ71_17770 [WEK66134.1]
CE14 (1): ERJ71_16100 (Bshb1) [WEK65826.1]
CBM13 (1): ERJ71_12520 [WEK65163.1]
CBM16 (1): ERJ71_19645 [WEK66465.1]
CBM22+CBM22+GH10 (1): ERJ71_25645 [WEK67536.1]
CBM26+GH13 (1): ERJ71_15870 [WEK65782.1]
CBM32 (3): ERJ71_13810 [WEK65397.1]; ERJ71_03190 [WEK63482.1]; ERJ71_15510 [WEK65716.1]
CBM32+CBM13+GH5 (1): ERJ71_12835 [WEK65214.1]
CBM34+GH13 (1): ERJ71_02030 [WEK63300.1]
CBM35+CBM35+GH26 (1): ERJ71_02800 [WEK63414.1]
CBM48+GH13 (1): ERJ71_13455 (GlgB) [WEK65330.1]
CBM48+GH13+CBM41 (1): ERJ71_20075 (PulA) [WEK66542.1]
CBM50 (6): ERJ71_05395 [WEK63882.1]; ERJ71_05450 [WEK63893.1]; ERJ71_13720 [WEK65381.1]; ERJ71_24370 [WEK67297.1]; ERJ71_13425 [WEK65324.1]; ERJ71_26670 [WEK67723.1]
CBM50+CBM50 (2): ERJ71_09150 [WEK64555.1]; ERJ71_20565 [WEK66621.1]
CBM54 (1): ERJ71_11390 [WEK64967.1]
CBM63 (1): ERJ71_18535 [WEK66273.1]
CBM66+CBM66+GH32+CBM66 (1): ERJ71_04950 [WEK67811.1]
CBM66+PL1 (1): ERJ71_01185 [WEK63146.1]

This is Paenibacillus polymyxa KN-03.